# Polyamine metabolism > spermidine biosynthesis > S-adenosyl methionine decarboxylase

Organism: Eragrostis curvula
Source: MapMan bin assignment (PLAZA 5.0)

Genes assigned to this bin (1):
- EJB05_20855

Identifier: 8.2.1
Parent bin: Polyamine metabolism > spermidine biosynthesis
